Aminobenzoate degradation - Sulfobacillus acidophilus TPY
KEGG pathway say00627
Organism: Sulfobacillus acidophilus TPY (Prokaryotes > Bacteria > Clostridia > Sulfobacillus)
Derived from the reference map by orthology, which does not show that the pathway is active here.
Class: Metabolism > Xenobiotics biodegradation and metabolism

Reactions
  Anthranilate => Catechol. Anthranilate + Oxygen + NADH + H+ <=> Catechol + Ammonia + CO2 + NAD+ (R00823, EC 1.14.12.1). Catalysed by anthranilate 1,2-dioxygenase ferredoxin component: TPY_3665.
  Anthranilate => Catechol. Anthranilate + Oxygen + NADPH + H+ <=> Catechol + Ammonia + CO2 + NADP+ (R00825, EC 1.14.12.1). Catalysed by anthranilate 1,2-dioxygenase ferredoxin component: TPY_3665.
  Benzoyl phosphate => Benzoate. Benzoyl phosphate + H2O <=> Benzoate + Orthophosphate (R01421, EC 3.6.1.7). Catalysed by acylphosphatase: acyP (TPY_3252).
  Hydroxylaminobenzene => 2-Aminophenol. 2-Aminophenol <=> Hydroxylaminobenzene (R05383, EC 5.4.4.1). Catalysed by (hydroxyamino)benzene mutase: TPY_1740.
  Crotonoyl-CoA => (S)-3-Hydroxybutanoyl-CoA. (S)-3-Hydroxybutanoyl-CoA <=> Crotonoyl-CoA + H2O (R03026, EC 4.2.1.17). Catalysed by enoyl-CoA hydratase: paaG (TPY_0690).
  Benzamide => Benzoate. Benzamide + H2O <=> Benzoate + Ammonia (R05590, EC 3.5.1.4). Catalysed by amidase: TPY_1350, amiE (TPY_2008), TPY_3494.
